Lateral root development

Organism: Populus trichocarpa
Source: Plant Reactome R-PTI-9030693; GO: lateral root development (GO:0048527)

Inferred computationally, by protein orthology, from the curated rice pathway; names of forms and residue numbers follow that pathway's proteins.

Parent pathway: Root structure development
Contains the pathways:
- Lateral root initiation (followed by: Lateral root emergence)
- Lateral root emergence

Members (sub-pathways included) (12): LOC18098973, LOC18103082, LOC18111294, LOC7454323, LOC7470245, LOC7472146, LOC7473446, LOC7474609, LOC7477866, LOC7480000, LOC7491325, LOC7498041